aerobic respiration III (alternative oxidase pathway)

Organism: Oryza punctata
Source: OpunctataCyc enzyme list, placed on PMN pathways by enzyme name (computationally predicted pathway/genome database)

Steps:
1. 5 H+ [in] + NADH [in] + a ubiquinone <=> 4 H+ [out] + NAD+ [in] + a ubiquinol (EC 7.1.1.2; NADH-DEHYDROG-A-RXN; location: inner membrane (sensu Gram-negative Bacteria))
   enzyme: NADH:ubiquinone oxidoreductase (H+-transporting), encoded by OPUNC01G28990, OPUNC01G29720, OPUNC01G30040, OPUNC08G13660, OPUNC08G17970, OPUNC08G21330, OPUNC08G21510, OPUNC08G21520, OPUNC09G03450, OPUNC09G13020, OPUNC09G18470, OPUNC01G43100, OPUNC01G43120, OPUNC02G15850, OPUNC02G17130, OPUNC10G17980, OPUNC10G18220, OPUNC02G34450, OPUNC03G02170, OPUNC03G06460, OPUNC12G04310, OPUNC03G14480, OPUNC12G12570, OPUNC12G12600, OPUNC12G12630, OPUNC12G12640, OPUNC12G12710, OPUNC03G27310, OPUNC12G12750, OPUNC03G29010, OPUNC03G32810, OPUNC03G33970, OPUNC05G19880, OPUNC05G21240, OPUNC01G11460, OPUNC07G14000, OPUNC07G19150, OPUNC07G22490, OPUNC07G22630, OPUNC07G22840, OPUNC07G22860
   enzyme: NADH:ubiquinone oxidoreductase, encoded by OPUNC01G34800, OPUNC11G03520, OPUNC05G10370, OPUNC06G06940, OPUNC06G22870, OPUNC07G17780, OPUNC08G02360
2. 2 ubiquinol + dioxygen [in] => 2 ubiquinone + 2 H2O [in] (EC 1.10.3.11; RXN-6883)
   enzyme: ubiquinol:oxygen oxidoreductase, encoded by OPUNC02G12680, OPUNC02G26710, OPUNC04G21570, OPUNC04G21580, OPUNC04G26460
3. a ubiquinone + succinate [in] => a ubiquinol + fumarate [in] (EC 1.3.5.1; SUCCINATE-DEHYDROGENASE-UBIQUINONE-RXN; location: inner membrane (sensu Gram-negative Bacteria))
   enzyme: succinate:quinone oxidoreductase, encoded by OPUNC07G01980

Genes (54): OPUNC01G28990, OPUNC01G29720, OPUNC01G30040, OPUNC08G13660, OPUNC08G17970, OPUNC08G21330, OPUNC08G21510, OPUNC08G21520, OPUNC09G03450, OPUNC01G34800, OPUNC09G13020, OPUNC09G18470, OPUNC01G43100, OPUNC01G43120, OPUNC02G15850, OPUNC02G17130, OPUNC10G17980, OPUNC10G18220, OPUNC11G03520, OPUNC02G34450, OPUNC03G02170, OPUNC03G06460, OPUNC12G04310, OPUNC03G14480, OPUNC12G12570, OPUNC12G12600, OPUNC12G12630, OPUNC12G12640, OPUNC12G12710, OPUNC03G27310, OPUNC12G12750, OPUNC03G29010, OPUNC03G32810, OPUNC03G33970, OPUNC05G10370, OPUNC05G19880, OPUNC05G21240, OPUNC06G06940, OPUNC01G11460, OPUNC06G22870, OPUNC07G14000, OPUNC07G17780, OPUNC07G19150, OPUNC07G22490, OPUNC07G22630, OPUNC07G22840, OPUNC07G22860, OPUNC08G02360, OPUNC02G12680, OPUNC02G26710, OPUNC04G21570, OPUNC04G21580, OPUNC04G26460, OPUNC07G01980

Identifier: PWY-4302
Synonyms: aerobic respiration -- electron donor III; alternative oxidase pathway
Pathway class: Aerobic Respiration; Electron Transfer Chains
Evidence in the reference record: computational

Summary (from the reference record of this pathway):
The alternative terminal oxidase pathway is found in the mitochondrial respiratory chain of plants (also known as the electron transport chain, or ETC), as well as some fungi and protists [PMID 9349280, 9426242, 12228600, 10981696, 11405094], but is absent from animal mitochondria. Unlike the cytochrome respiratory pathway (see aerobic respiration I (cytochrome c)), the alternative pathway is not coupled to synthesis of ATP and is not inhibited by cyanide. It is however inhibited by substituted hydroxamic acids such as salicylhydroxamic acid (SHAM) and n-propyl-gallate. Alternative oxidase (AOX) activity was first described as oxygen consumption in the presence of cyanide from the study of lily pollen and was later found in high levels in the thermogenic inflorescences of the unusual group of plants belonging to the family Araceae. In this family AOX allows rapid, uncoupled respiration, leading to a characteristic heating of the inflorescence. This process, also known as thermogenesis, uses the heat produced during flowering to volatize a compound that attracts pollinating insects. In other, more typical plant species, AOX activity has been proposed to be involved in response to oxidative stress. There, AOX would be used to minimize the formation of reactive oxygen species by preventing the overreduction of the ETC. The pathway has drawn special interest as a target for anti-parasite therapeutics since it was shown to play a key role in the respiration of the trypanosome, better known as the causative agent of African sleeping sickness [PMID 7581322]. The alternative pathway branches from the cytochrome pathway in the inner mitochondrial membrane at the ubiquinone pool and passes electrons to a single terminal oxidase, the alternative oxidase. This protein reduces molecular oxygen to water in a single four-electron transfer step. The electron transport through the alternative oxidase from ubiquinone to water does not contribute to the transmembrane potential and wastes two of the three coupling sites that are part of the cytochrome pathway. Some energy production is nevertheless achieved through the phosphorylating potential of NADH dehydrogenase (complex I) [PMID 15012279]. Note: The existence of this pathway in poplar has been computationally predicted. A preliminary review by a curator, based on various criteria, indicates that the pathway might be relevant in poplar. Nevertheless, the existence of this pathway in poplar has not been experimentally verified. For more information on the pathway please refer to the corresponding PlantCyc pathway linked to this page.
